Pathway: Pantothenate and CoA biosynthesis - Hymenobacter psoromatis
KEGG pathway hyp00770
Organism: Hymenobacter psoromatis (Prokaryotes > Bacteria > Bacteroidota > Hymenobacter)
The steps and any description are KEGG's general ones. This genome's genes are matched to them by orthology.
Class: Metabolism > Metabolism of cofactors and vitamins

Coenzyme A biosynthesis, pantothenate => CoA (module M00120, complete in this genome)
1. Pantothenate => D-4'-Phosphopantothenate. ATP + Pantothenate <=> ADP + D-4'-Phosphopantothenate (R03018, EC 2.7.1.33). Catalysed by type III pantothenate kinase: A0257_14220.
2. D-4'-Phosphopantothenate => (R)-4'-Phosphopantothenoyl-L-cysteine. CTP + D-4'-Phosphopantothenate + L-Cysteine <=> CMP + Diphosphate + (R)-4'-Phosphopantothenoyl-L-cysteine (R04231, EC 6.3.2.5). Catalysed by phosphopantothenoylcysteine decarboxylase / phosphopantothenate---cysteine ligase: A0257_02185.
3. (R)-4'-Phosphopantothenoyl-L-cysteine => Pantetheine 4'-phosphate. (R)-4'-Phosphopantothenoyl-L-cysteine <=> Pantetheine 4'-phosphate + CO2 (R03269, EC 4.1.1.36). Catalysed by phosphopantothenoylcysteine decarboxylase: A0257_02180; phosphopantothenoylcysteine decarboxylase / phosphopantothenate---cysteine ligase: A0257_02185.
4. Pantetheine 4'-phosphate <=> Dephospho-CoA. ATP + Pantetheine 4'-phosphate <=> Diphosphate + Dephospho-CoA (R03035, EC 2.7.7.3). Catalysed by pantetheine-phosphate adenylyltransferase: A0257_01290.
5. Dephospho-CoA => CoA. ATP + Dephospho-CoA <=> ADP + CoA (R00130, EC 2.7.1.24). Catalysed by dephospho-CoA kinase: A0257_11845.

Pantothenate biosynthesis, valine/L-aspartate => pantothenate (module M00119, partly present)
1. L-Valine <=> 3-Methyl-2-oxobutanoic acid. L-Valine + 2-Oxoglutarate <=> 3-Methyl-2-oxobutanoic acid + L-Glutamate (R01214, EC 2.6.1.42). Catalysed by branched-chain amino acid aminotransferase: A0257_09885.
2. 3-Methyl-2-oxobutanoic acid => 2-Dehydropantoate. 5,10-Methylenetetrahydrofolate + 3-Methyl-2-oxobutanoic acid + H2O <=> Tetrahydrofolate + 2-Dehydropantoate (R01226, EC 2.1.2.11). Catalysed by 3-methyl-2-oxobutanoate hydroxymethyltransferase: A0257_03905.
3. 2-Dehydropantoate <=> (R)-Pantoate. (R)-Pantoate + NADP+ <=> 2-Dehydropantoate + NADPH + H+ (R02472, EC 1.1.1.169). Catalysed by 2-dehydropantoate 2-reductase: A0257_21400.
4. New starting compound: L-Aspartate => beta-Alanine. Reaction R00489. No gene is listed for this step.
5. (R)-Pantoate + beta-Alanine => Pantothenate. ATP + (R)-Pantoate + beta-Alanine <=> AMP + Diphosphate + Pantothenate (R02473, EC 6.3.2.1). Catalysed by pantoate--beta-alanine ligase: A0257_14340.

Pyrimidine degradation, uracil => beta-alanine, thymine => 3-aminoisobutanoate (module M00046, partly present)
1. Uracil <=> 5,6-Dihydrouracil. 5,6-Dihydrouracil + NAD+ <=> Uracil + NADH + H+ (R00977, EC 1.3.1.1). Catalysed by dihydropyrimidine dehydrogenase (NAD+) subunit PreT: A0257_08815.
2. 5,6-Dihydrouracil => 3-Ureidopropionate. 5,6-Dihydrouracil + H2O <=> 3-Ureidopropionate (R02269, EC 3.5.2.2). Catalysed by dihydropyrimidinase: A0257_08825.
3. 3-Ureidopropionate => beta-Alanine. 3-Ureidopropionate + H2O <=> beta-Alanine + CO2 + Ammonia (R00905, EC 3.5.1.6). Catalysed by beta-ureidopropionase: A0257_08820.
4. New starting compound: Thymine => (R)-5,6-Dihydrothymine. (R)-5,6-Dihydrothymine + NAD+ <=> Thymine + NADH + H+ (R11026, EC 1.3.1.1). Catalysed by dihydropyrimidine dehydrogenase (NAD+) subunit PreT: A0257_08815.
5. (R)-5,6-Dihydrothymine => (R)-3-Ureidoisobutyrate. (R)-5,6-Dihydrothymine + H2O <=> (R)-3-Ureidoisobutyrate (R03055, EC 3.5.2.2). Catalysed by dihydropyrimidinase: A0257_08825.
6. (R)-3-Ureidoisobutyrate => (R)-3-Amino-2-methylpropanoate. (R)-3-Ureidoisobutyrate + H2O <=> (R)-3-Amino-2-methylpropanoate + CO2 + Ammonia (R04666, EC 3.5.1.6). Catalysed by beta-ureidopropionase: A0257_08820.

Further reactions
3-Aminopropanal => beta-Alanine. 3-Aminopropanal + NAD+ + H2O <=> beta-Alanine + NADH + H+ (R00904, EC 1.2.1.3). Catalysed by aldehyde dehydrogenase (NAD+): A0257_13680.
CoA + Apo-[acyl-carrier protein] => Acyl-carrier protein + Adenosine 3',5'-bisphosphate. CoA + Apo-[acyl-carrier protein] <=> Adenosine 3',5'-bisphosphate + Acyl-carrier protein (R01625, EC 2.7.8.-). Catalysed by 4'-phosphopantetheinyl transferase: A0257_20650, A0257_16650, A0257_04475.
Acyl-carrier protein => Pantetheine 4'-phosphate + Apo-[acyl-carrier protein]. Acyl-carrier protein + H2O <=> Pantetheine 4'-phosphate + Apo-[acyl-carrier protein] (R01623, EC 3.1.4.14). Catalysed by acyl carrier protein phosphodiesterase: A0257_04875.
Pyruvate => (S)-2-Acetolactate. (S)-2-Acetolactate + CO2 <=> 2 Pyruvate (R00226, EC 2.2.1.6). Catalysed by acetolactate synthase I/II/III large subunit: A0257_10260; acetolactate synthase I/III small subunit: A0257_10265.
(S)-2-Acetolactate => (R)-2,3-Dihydroxy-3-methylbutanoate. (R)-2,3-Dihydroxy-3-methylbutanoate + NADP+ <=> (S)-2-Acetolactate + NADPH + H+ (R04439, EC 1.1.1.86). Catalysed by ketol-acid reductoisomerase: A0257_10270.
(R)-2,3-Dihydroxy-3-methylbutanoate => 3-Methyl-2-oxobutanoic acid. (R)-2,3-Dihydroxy-3-methylbutanoate <=> 3-Methyl-2-oxobutanoic acid + H2O (R04441, EC 4.2.1.9). Catalysed by dihydroxy-acid dehydratase: A0257_10255.
Pantetheine => Pantetheine 4'-phosphate. ATP + Pantetheine <=> ADP + Pantetheine 4'-phosphate (R02971, EC 2.7.1.33). Catalysed by type III pantothenate kinase: A0257_14220.
N-((R)-Pantothenoyl)-L-cysteine => (R)-4'-Phosphopantothenoyl-L-cysteine. ATP + N-((R)-Pantothenoyl)-L-cysteine <=> ADP + (R)-4'-Phosphopantothenoyl-L-cysteine (R04391, EC 2.7.1.33). Catalysed by type III pantothenate kinase: A0257_14220.

Modules complete in this genome
Valine/isoleucine biosynthesis, pyruvate => valine / 2-oxobutanoate => isoleucine (M00019)
Coenzyme A biosynthesis, pantothenate => CoA (M00120)
